Dimethylallyl diphosphate biosynthesis in Mangrovihabitans endophyticus

Class: Isoprenoid biosynthesis. Proteins placed by automatic annotation (unreviewed entries).

Sub-pathway: dimethylallyl diphosphate from (2E)-4-hydroxy-3-methylbutenyl diphosphate
Step 1 of 1: 4-hydroxy-3-methylbut-2-enyl diphosphate reductase (EC 1.17.7.4). Genes: ispH (GCM10012284_48730, A0A8J3C4B2)
  dimethylallyl diphosphate + 2 oxidized [2Fe-2S]-[ferredoxin] + H2O = (2E)-4-hydroxy-3-methylbut-2-enyl diphosphate + 2 reduced [2Fe-2S]-[ferredoxin] + 2 H(+) [RHEA:24825]
  isopentenyl diphosphate + 2 oxidized [2Fe-2S]-[ferredoxin] + H2O = (2E)-4-hydroxy-3-methylbut-2-enyl diphosphate + 2 reduced [2Fe-2S]-[ferredoxin] + 2 H(+) [RHEA:24488]

Sub-pathway: dimethylallyl diphosphate from isopentenyl diphosphate
Step 1 of 1: isopentenyl-diphosphate Delta-isomerase (EC 5.3.3.2). Genes: idi (GCM10012284_32010, A0A8J3C1X5)
  isopentenyl diphosphate = dimethylallyl diphosphate [RHEA:23284]
